1816691.3 (emmamglass/ProbioticsAndWomensHealth): Nitrogen metabolism
Organism: Cohnella massiliensis
6 reactions and 20 genes.
The model file names no subsystems; reactions are grouped by the subsystem or pathway that their identifiers have in BiGG, VMH, KEGG or MetaCyc, so a group may be only a fragment of its pathway.
The model names genes by KEGG entries, such as sted:SPTER_48950. These are probably homologs, not this organism's own genes.

- N2 + 8 Reducedferredoxin + 16 H2O + 16 ATP ⇌ 8 Oxidizedferredoxin + H2 + 16 ADP + 16 Phosphate + 2 NH3 + 6 H+ in the cytosol. reduced ferredoxin:dinitrogen oxidoreductase (ATP-hydrolysing) (EC 1.18.6.1), encoded by sted:SPTER_48950 or chd:Calhy_2145 or mig:Metig_1419 or dsy:DSY3838.
- Nitrite + 7 H+ + 6 Reducedferredoxin ⇌ 2 H2O + NH3 + 6 Oxidizedferredoxin in the cytosol. Ferredoxin--Nitrite Reductase (EC 1.7.7.1), encoded by pow:IJ21_06980.
- Carbamate + ATP ⇌ ADP + Carbamoylphosphate in the cytosol. ATP:carbamate phosphotransferase (EC 2.7.2.2), encoded by metn:BK008_00685 or mas:Mahau_1566 or haxi:HAALTHF_04080n or csh:Closa_3825 or coh:EAV92_04105 or coh:EAV92_04110.
- Ethylnitronate + O2 + H+ + FMNH2 ⇌ Acetaldehyde + H2O + FMN + Nitrite in the cytosol. ethylnitronate:oxygen 2-oxidoreductase (nitrite-forming) (EC 1.13.12.16), encoded by bao:BAMF_2926 or amij:EQM06_11510 or abut:Ami103574_14870.
- 3 NADH + 4 H+ + Nitrite → NH4OH + H2O + 3 NAD in the cytosol. ammonium-hydroxide:NADP+ oxidoreductase (EC 1.7.1.4), encoded by drt:Dret_1495 or gym:GYMC10_1269 or pdu:PDUR_13450 or pbj:VN24_17540 or pdh:B9T62_11005.
- 2 H2O + NH3 + 6 Cytochrome c3+ ⇌ 7 H+ + Nitrite + 6 Cytochrome c2+ in the cytosol. ammonia:ferricytochrome-c oxidoreductase (EC 1.7.2.2), encoded by sty:STY4479.